Organism: Marinobacter maroccanus. Proteins placed by automatic annotation (unreviewed entries).

Member: anhydro-N-acetylmuramic acid kinase (EC 2.7.1.170). Genes: anmK (KEHDKFFH_18700, A0A2S5Z573)
  1,6-anhydro-N-acetyl-beta-muramate + ATP + H2O = N-acetyl-D-muramate 6-phosphate + ADP + H(+) [RHEA:24952]
Member: UDP-N-acetylmuramate L-alanyl-gamma-D-glutamyl-meso-2,6-diaminoheptanedioate ligase (EC 6.3.2.45). Genes: mpl (KEHDKFFH_16840, A0A2S5Z6D8)
  UDP-N-acetyl-alpha-D-muramate + L-alanyl-gamma-D-glutamyl-meso-2,6-diaminopimelate + ATP = UDP-N-acetyl-alpha-D-muramoyl-L-alanyl-gamma-D-glutamyl-meso-2,6-diaminopimelate + ADP + phosphate + H(+) [RHEA:29563]

Pathway: peptidoglycan recycling (cell wall biogenesis) in Marinobacter maroccanus.
